Organism: Dokdonia 4H-3-7-5, genome GCF_000212355.1 (Bacteroidota); 6 of 16 orthologous groups of one pathway present.

- RpoA, DNA-directed RNA polymerase, alpha subunit/40 kD subunit (COG0202): KRODI_RS09290 (WP_013751347.1, 330 aa)
- RpoB, DNA-directed RNA polymerase, beta subunit/140 kD subunit (COG0085): KRODI_RS01790 (WP_041295766.1, 1272 aa)
- RpoC, DNA-directed RNA polymerase, beta' subunit/160 kD subunit (COG0086): KRODI_RS01785 (WP_013749857.1, 1433 aa)
- RpoD, DNA-directed RNA polymerase, sigma subunit (sigma70/sigma32) (COG0568): KRODI_RS09555 (WP_013751400.1, 287 aa), KRODI_RS13650 (WP_013752207.1, 288 aa)
- RpoE, DNA-directed RNA polymerase specialized sigma subunit, sigma24 family (COG1595): KRODI_RS01320 (WP_041295584.1, 192 aa), KRODI_RS02785 (WP_013750053.1, 183 aa), KRODI_RS05365 (WP_041295624.1, 182 aa), KRODI_RS08955 (WP_013751280.1, 184 aa), KRODI_RS08975 (WP_013751284.1, 189 aa), KRODI_RS09360 (WP_013751362.1, 189 aa), KRODI_RS09510 (WP_013751391.1, 179 aa), KRODI_RS10165 (WP_013751522.1, 181 aa), KRODI_RS11490 (WP_013751769.1, 164 aa), KRODI_RS12130 (WP_013751903.1, 172 aa), KRODI_RS13475 (WP_013752172.1, 194 aa), KRODI_RS13655 (WP_316927829.1, 158 aa), KRODI_RS14790 (WP_013752434.1, 169 aa)
- RpoN, DNA-directed RNA polymerase specialized sigma subunit, sigma54 homolog (COG1508): KRODI_RS08840 (WP_013751257.1, 481 aa)
Not found in this genome: RpoE (COG3343), RpoEps (COG5503), RpoF (COG1460), RpoZ (COG1758), FliA (COG1191), RPB5 (COG2012), RPB7 (COG1095), RPB9 (COG1594), RPB11 (COG1761), RPC10 (COG1996)

Pathway or system: RNA polymerase.
